Organism: Ferruginivarius sediminum. Proteins placed by automatic annotation (unreviewed entries).

Sub-pathway: S-adenosyl-L-methionine from L-methionine
Step 1 of 1: methionine adenosyltransferase (EC 2.5.1.6). Genes: metK (DRB17_11605, A0A369TBQ1), metK (DRB17_02530, A0A369TDB1)
  L-methionine + ATP + H2O = S-adenosyl-L-methionine + phosphate + diphosphate [RHEA:21080]

Pathway: S-adenosyl-L-methionine biosynthesis (amino-acid biosynthesis) in Ferruginivarius sediminum.
